Organism: Lichenibacterium minor. Proteins placed by automatic annotation (unreviewed entries).

Sub-pathway: sirohydrochlorin from precorrin-2
Step 1 of 1: precorrin-2 dehydrogenase (EC 1.3.1.76). Genes: D3273_08910 (A0A4Q2U739)
  precorrin-2 + NAD(+) = sirohydrochlorin + NADH + 2 H(+) [RHEA:15613]

Not placed at a step:
Other members. Genes: cobA (D3273_16355, A0A4Q2U7Y3)

Pathway: siroheme biosynthesis (porphyrin-containing compound metabolism) in Lichenibacterium minor.
